Carbohydrate-active enzymes of one genome, by CAZy family (locus or protein name [GenBank protein]).
Glycoside Hydrolases (GH) in 49 proteins; GlycosylTransferases (GT) in 34 proteins; Polysaccharide Lyases (PL) in 3 proteins; Carbohydrate Esterases (CE) in 3 proteins; Auxiliary Activitys (AA) in 2 proteins; Carbohydrate-Binding Modules (CBM) in 20 proteins

GH1
  JCT83_14495 (AscB) [QQE18042.1]
GH2
  JCT83_19670 [QQE17528.1]
  JCT83_10795 (EbgA) [QQE15174.1]
GH3
  JCT83_02300 (NagZ) [QQE16254.1]
GH4
  JCT83_12010 [QQE15389.1]
  JCT83_21230 [QQE17826.1]
GH8
  JCT83_03690 (BcsZ) [QQE16500.1]
GH9
  JCT83_11200 [QQE15250.1]
GH13
  JCT83_20880 [QQE17760.1]
  JCT83_20760 [QQE17738.1]
  JCT83_15485 [QQE18232.1]
  JCT83_14240 [QQE15802.1]
  JCT83_03130 (TreC) [QQE16411.1]
  JCT83_16840 (AmyS) [QQE18484.1]
  JCT83_20990 [QQE17780.1]
GH18
  JCT83_18890 [QQE17384.1]
GH18+CBM5
  JCT83_21740 [QQE17924.1]
GH19+CBM5
  JCT83_02655 [QQE16320.1]
GH20
  JCT83_03445 [QQE16452.1]
  JCT83_11210 [QQE15252.1]
GH23
  JCT83_02330 (SltY) [QQE16260.1]
  JCT83_20135 [QQE17618.1]
  JCT83_02905 (MltF) [QQE16366.1]
  JCT83_02355 [QQE17148.1]
  JCT83_11905 (MltC) [QQE15383.1]
GH23+CBM50+CBM50+CBM50
  JCT83_10260 [QQE15072.1]
GH36
  JCT83_05435 [QQE16835.1]
GH63
  JCT83_21970 (YgjK) [QQE17969.1]
GH73
  JCT83_03575 (FlgJ) [QQE16477.1]
GH77
  JCT83_20895 (MalQ) [QQE17762.1]
GH92
  JCT83_19955 [QQE17582.1]
  JCT83_19940 [QQE17579.1]
  JCT83_19935 [QQE17578.1]
  JCT83_19950 [QQE17581.1]
  JCT83_19945 [QQE17580.1]
GH94
  JCT83_11215 [QQE15253.1]
GH102
  JCT83_10625 (MltA) [QQE15142.1]
GH103
  JCT83_04025 [QQE16567.1]
GHnc
  JCT83_07125 [QQE14490.1]
  JCT83_04275 [QQE16612.1]
  JCT83_11450 [QQE15299.1]
  JCT83_09130 (MltG) [QQE14859.1]
  JCT83_03175 [QQE16420.1]
GT1
  JCT83_01485 [QQE16098.1]
GT2
  JCT83_00765 [QQE15957.1]
  JCT83_06770 [QQE17086.1]
  JCT83_00770 [QQE15958.1]
  JCT83_21150 [QQE17811.1]
  JCT83_08990 [QQE14831.1]
  JCT83_04220 [QQE16602.1]
  JCT83_03680 (BcsA) [QQE16498.1]
GT4
  JCT83_00930 (fragment) [QQE15989.1]
  JCT83_06775 [QQE17087.1]
  JCT83_21155 [QQE18770.1]
  JCT83_06810 [QQE17094.1]
  JCT83_06800 [QQE17092.1]
  JCT83_00940 [QQE15991.1]
  JCT83_06805 [QQE17093.1]
  JCT83_15135 [QQE18165.1]
  JCT83_15150 [QQE18726.1]
GT5
  JCT83_04860 (GlgA) [QQE16724.1]
GT9
  JCT83_00825 (WaaF) [QQE15969.1]
  JCT83_00775 [QQE15959.1]
GT19
  JCT83_10305 (LpxB) [QQE15081.1]
GT25
  JCT83_00750 [QQE15954.1]
GT28
  JCT83_01900 (MurG) [QQE16177.1]
GT30
  JCT83_00820 (WaaA) [QQE15968.1]
GT35
  JCT83_20900 [QQE17763.1]
GT51
  JCT83_12590 [QQE15497.1]
  JCT83_20885 (MtgA) [QQE17761.1]
  JCT83_11265 (MrcB) [QQE15263.1]
GT100
  JCT83_00815 [QQE15967.1]
GT119
  JCT83_01895 (FtsW) [QQE16176.1]
  JCT83_03180 (RodA) [QQE16421.1]
  JCT83_21560 (RodA) [QQE17889.1]
GT121
  JCT83_06790 [QQE17090.1]
GTnc
  JCT83_06785 [QQE17089.1]
PL9
  JCT83_21890 [QQE17953.1]
PL22
  JCT83_21900 [QQE17955.1]
PLnc
  JCT83_00935 [QQE15990.1]
CE4+CBM12+CBM12
  JCT83_12030 (CoD) [QQE15393.1]
CE9
  JCT83_03800 (NagA) [QQE16522.1]
CE11
  JCT83_01925 (LpxC) [QQE16182.1]
AA10+CBM5
  JCT83_21920 [QQE17959.1]
AA10+CBM73
  JCT83_20785 (GbpA) [QQE17743.1]
CBM5+CBM73
  JCT83_07660 [QQE14586.1]
CBM5+CBM73+GH18
  JCT83_10470 [QQE15113.1]
CBM5+GH18+CBM5
  JCT83_18095 [QQE17231.1]
CBM34+GH13
  JCT83_09265 (MalZ) [QQE14885.1]
CBM41+CBM48+GH13
  JCT83_20980 (PulA) [QQE17778.1]
CBM48+GH13
  JCT83_20890 (GlgB) [QQE18768.1]
  JCT83_21010 (GlgX) [QQE17784.1]
CBM50
  JCT83_11555 [QQE15315.1]
  JCT83_13965 [QQE15747.1]
CBM50+CBM50+CBM50
  JCT83_12905 [QQE15558.1]
CBM69
  JCT83_20995 [QQE17781.1]

Name of this entry: Vibrio parahaemolyticus 81TDH2.